MapMan bin: Protein biosynthesis > translation elongation > eEF1 aminoacyl-tRNA binding factor activity > eEF1B eEF1A-GDP-recycling complex > component eEF1B-gamma
Species: Citrus clementina
Database: MapMan bin assignment (PLAZA 5.0)
Identifier: 17.5.1.2.2
Parent bin: Protein biosynthesis > translation elongation > eEF1 aminoacyl-tRNA binding factor activity > eEF1B eEF1A-GDP-recycling complex

Genes assigned to this bin (2):
- LOC18042620 (elongation factor 1-gamma)
- LOC18049991 (elongation factor 1-gamma)
